Cell Envelope Biosynthesis in Halocynthiibacter namhaensis RA2 3
Subsystem of EMBL GEMs Halocynthiibacter namhaensis RA2 3, a genome-scale metabolic model of Halocynthiibacter namhaensis RA2 3. It holds 107 reactions and 40 genes.
The model file names no subsystems; reactions are grouped by the subsystem or pathway that their identifiers have in BiGG, VMH, KEGG or MetaCyc, so a group may be only a fragment of its pathway.

1. 3-oxoacyl-[acyl-carrier-protein] reductase (n-C4:0), EC 1.1.1.100
   Acetoacetyl-ACP + H+ + Nicotinamide adenine dinucleotide phosphate - reduced ⇌ (3R)-3-Hydroxyacyl-[acyl-carrier protein] + Nicotinamide adenine dinucleotide phosphate  (cytosol)
   Genes: WP_039016975.1 or WP_039019201.1 or WP_039019391.1 or WP_039019439.1 or WP_039019880.1 or WP_082005719.1

2. 3-hydroxyacyl-[acyl-carrier-protein] dehydratase (n-C4:0), EC 4.2.1.58
   (3R)-3-Hydroxyacyl-[acyl-carrier protein] → But-2-enoyl-[acyl-carrier protein] + H2O  (cytosol)
   Genes: WP_039016901.1 or WP_039017656.1

3. Enoyl-[acyl-carrier-protein] reductase (NADH) (n-C4:0), EC 2.3.1.-
   But-2-enoyl-[acyl-carrier protein] + H+ + Nicotinamide adenine dinucleotide - reduced → Butyryl-ACP (n-C4:0ACP) + Nicotinamide adenine dinucleotide  (cytosol)
   Genes: WP_039016903.1 or WP_039019096.1

4. 3-oxoacyl-[acyl-carrier-protein] synthase (n-C6:0), EC 2.3.1.86
   Butyryl-ACP (n-C4:0ACP) + H+ + Malonyl-[acyl-carrier protein] → 3-Oxohexanoyl-[acyl-carrier protein] + Acyl carrier protein + CO2  (cytosol)
   Genes: WP_039016902.1 or WP_039017679.1 or WP_039018003.1 or WP_039019198.1 or WP_039019683.1 or WP_039020070.1

5. 3-oxoacyl-[acyl-carrier-protein] reductase (n-C6:0), EC 2.3.1.86
   3-Oxohexanoyl-[acyl-carrier protein] + H+ + Nicotinamide adenine dinucleotide phosphate - reduced ⇌ (R)-3-Hydroxyhexanoyl-[acyl-carrier protein] + Nicotinamide adenine dinucleotide phosphate  (cytosol)
   Genes: WP_039016975.1 or WP_039019201.1 or WP_039019391.1 or WP_039019439.1 or WP_039019880.1 or WP_082005719.1

6. 3-hydroxyacyl-[acyl-carrier-protein] dehydratase (n-C6:0), EC 4.2.1.59
   (R)-3-Hydroxyhexanoyl-[acyl-carrier protein] → H2O + Trans-Hex-2-enoyl-[acyl-carrier protein]  (cytosol)
   Genes: WP_039016901.1 or WP_039017656.1

7. Enoyl-[acyl-carrier-protein] reductase (NADH) (n-C6:0), EC 2.3.1.-
   H+ + Nicotinamide adenine dinucleotide - reduced + Trans-Hex-2-enoyl-[acyl-carrier protein] → Hexanoyl-ACP (n-C6:0ACP) + Nicotinamide adenine dinucleotide  (cytosol)
   Genes: WP_039016903.1 or WP_039019096.1

8. 3-oxoacyl-[acyl-carrier-protein] synthase (n-C8:0), EC 2.3.1.86
   H+ + Hexanoyl-ACP (n-C6:0ACP) + Malonyl-[acyl-carrier protein] → 3-Oxooctanoyl-[acyl-carrier protein] + Acyl carrier protein + CO2  (cytosol)
   Genes: WP_039016902.1 or WP_039017679.1 or WP_039018003.1 or WP_039019198.1 or WP_039019683.1 or WP_039020070.1

9. 3-oxoacyl-[acyl-carrier-protein] reductase (n-C8:0), EC 2.3.1.86
   3-Oxooctanoyl-[acyl-carrier protein] + H+ + Nicotinamide adenine dinucleotide phosphate - reduced ⇌ (R)-3-Hydroxyoctanoyl-[acyl-carrier protein] + Nicotinamide adenine dinucleotide phosphate  (cytosol)
   Genes: WP_039016975.1 or WP_039019201.1 or WP_039019391.1 or WP_039019439.1 or WP_039019880.1 or WP_082005719.1

10. 3-hydroxyacyl-[acyl-carrier-protein] dehydratase (n-C8:0), EC 4.2.1.59
   (R)-3-Hydroxyoctanoyl-[acyl-carrier protein] → H2O + Trans-Oct-2-enoyl-[acyl-carrier protein]  (cytosol)
   Genes: WP_039016901.1 or WP_039017656.1

11. Enoyl-[acyl-carrier-protein] reductase (NADH) (n-C8:0), EC 2.3.1.-
   H+ + Nicotinamide adenine dinucleotide - reduced + Trans-Oct-2-enoyl-[acyl-carrier protein] → Nicotinamide adenine dinucleotide + Octanoyl-ACP (n-C8:0ACP)  (cytosol)
   Genes: WP_039016903.1 or WP_039019096.1

12. 3-oxoacyl-[acyl-carrier-protein] synthase (n-C10:0), EC 2.3.1.86
   H+ + Malonyl-[acyl-carrier protein] + Octanoyl-ACP (n-C8:0ACP) → 3-Oxodecanoyl-[acyl-carrier protein] + Acyl carrier protein + CO2  (cytosol)
   Genes: WP_039016902.1 or WP_039017679.1 or WP_039018003.1 or WP_039019198.1 or WP_039019683.1 or WP_039020070.1

13. 3-oxoacyl-[acyl-carrier-protein] reductase (n-C10:0), EC 2.3.1.86
   3-Oxodecanoyl-[acyl-carrier protein] + H+ + Nicotinamide adenine dinucleotide phosphate - reduced ⇌ (R)-3-Hydroxydecanoyl-[acyl-carrier protein] + Nicotinamide adenine dinucleotide phosphate  (cytosol)
   Genes: WP_039016975.1 or WP_039019201.1 or WP_039019391.1 or WP_039019439.1 or WP_039019880.1 or WP_082005719.1

14. 3-hydroxyacyl-[acyl-carrier-protein] dehydratase (n-C10:0), EC 4.2.1.59
   (R)-3-Hydroxydecanoyl-[acyl-carrier protein] → H2O + Trans-Dec-2-enoyl-[acyl-carrier protein]  (cytosol)
   Genes: WP_039016901.1 or WP_039017656.1

15. Enoyl-[acyl-carrier-protein] reductase (NADH) (n-C10:0), EC 2.3.1.-
   H+ + Nicotinamide adenine dinucleotide - reduced + Trans-Dec-2-enoyl-[acyl-carrier protein] → Decanoyl-ACP (n-C10:0ACP) + Nicotinamide adenine dinucleotide  (cytosol)
   Genes: WP_039016903.1 or WP_039019096.1

16. 3-oxoacyl-[acyl-carrier-protein] synthase (n-C12:0), EC 2.3.1.86
   Decanoyl-ACP (n-C10:0ACP) + H+ + Malonyl-[acyl-carrier protein] → 3-Oxododecanoyl-[acyl-carrier protein] + Acyl carrier protein + CO2  (cytosol)
   Genes: WP_039016902.1 or WP_039017679.1 or WP_039018003.1 or WP_039019198.1 or WP_039019683.1 or WP_039020070.1

17. 3-oxoacyl-[acyl-carrier-protein] reductase (n-C12:0), EC 2.3.1.86
   3-Oxododecanoyl-[acyl-carrier protein] + H+ + Nicotinamide adenine dinucleotide phosphate - reduced ⇌ (R)-3-Hydroxydodecanoyl-[acyl-carrier protein] + Nicotinamide adenine dinucleotide phosphate  (cytosol)
   Genes: WP_039016975.1 or WP_039019201.1 or WP_039019391.1 or WP_039019439.1 or WP_039019880.1 or WP_082005719.1

18. 3-hydroxyacyl-[acyl-carrier-protein] dehydratase (n-C12:0), EC 4.2.1.59
   (R)-3-Hydroxydodecanoyl-[acyl-carrier protein] → H2O + Trans-Dodec-2-enoyl-[acyl-carrier protein]  (cytosol)
   Genes: WP_039016901.1 or WP_039017656.1

19. Enoyl-[acyl-carrier-protein] reductase (NADH) (n-C12:0), EC 2.3.1.-
   H+ + Nicotinamide adenine dinucleotide - reduced + Trans-Dodec-2-enoyl-[acyl-carrier protein] → Dodecanoyl-ACP (n-C12:0ACP) + Nicotinamide adenine dinucleotide  (cytosol)
   Genes: WP_039016903.1 or WP_039019096.1

20. 3-oxoacyl-[acyl-carrier-protein] synthase (n-C14:0), EC 2.3.1.86
   Dodecanoyl-ACP (n-C12:0ACP) + H+ + Malonyl-[acyl-carrier protein] → 3-Oxotetradecanoyl-[acyl-carrier protein] + Acyl carrier protein + CO2  (cytosol)
   Genes: WP_039016902.1 or WP_039017679.1 or WP_039018003.1 or WP_039019198.1 or WP_039019683.1 or WP_039020070.1

21. 3-oxoacyl-[acyl-carrier-protein] reductase (n-C14:0), EC 2.3.1.86
   3-Oxotetradecanoyl-[acyl-carrier protein] + H+ + Nicotinamide adenine dinucleotide phosphate - reduced ⇌ (R)-3-Hydroxytetradecanoyl-[acyl-carrier protein] + Nicotinamide adenine dinucleotide phosphate  (cytosol)
   Genes: WP_039016975.1 or WP_039019201.1 or WP_039019391.1 or WP_039019439.1 or WP_039019880.1 or WP_082005719.1

22. 3-hydroxyacyl-[acyl-carrier-protein] dehydratase (n-C14:0), EC 4.2.1.59
   (R)-3-Hydroxytetradecanoyl-[acyl-carrier protein] → H2O + Trans-Tetradec-2-enoyl-[acyl-carrier protein]  (cytosol)
   Genes: WP_039016901.1 or WP_039017656.1

23. Enoyl-[acyl-carrier-protein] reductase (NADH) (n-C14:0), EC 2.3.1.-
   H+ + Nicotinamide adenine dinucleotide - reduced + Trans-Tetradec-2-enoyl-[acyl-carrier protein] → Myristoyl-ACP (n-C14:0ACP) + Nicotinamide adenine dinucleotide  (cytosol)
   Genes: WP_039016903.1 or WP_039019096.1

24. 3-oxoacyl-[acyl-carrier-protein] synthase (n-C16:0), EC 2.3.1.86
   H+ + Malonyl-[acyl-carrier protein] + Myristoyl-ACP (n-C14:0ACP) → 3-Oxohexadecanoyl-[acyl-carrier protein] + Acyl carrier protein + CO2  (cytosol)
   Genes: WP_039016902.1 or WP_039017679.1 or WP_039018003.1 or WP_039019198.1 or WP_039019683.1 or WP_039020070.1

25. 3-oxoacyl-[acyl-carrier-protein] reductase (n-C16:0), EC 2.3.1.86
   3-Oxohexadecanoyl-[acyl-carrier protein] + H+ + Nicotinamide adenine dinucleotide phosphate - reduced ⇌ R-3-hydroxypalmitoyl-[acyl-carrier protein] + Nicotinamide adenine dinucleotide phosphate  (cytosol)
   Genes: WP_039016975.1 or WP_039019201.1 or WP_039019391.1 or WP_039019439.1 or WP_039019880.1 or WP_082005719.1

26. 3-hydroxyacyl-[acyl-carrier-protein] dehydratase (n-C16:0), EC 4.2.1.59
   R-3-hydroxypalmitoyl-[acyl-carrier protein] → H2O + Trans-Hexadec-2-enoyl-[acyl-carrier protein]  (cytosol)
   Genes: WP_039016901.1 or WP_039017656.1

27. Enoyl-[acyl-carrier-protein] reductase (NADH) (n-C16:0), EC 1.3.1.9
   H+ + Nicotinamide adenine dinucleotide - reduced + Trans-Hexadec-2-enoyl-[acyl-carrier protein] → Nicotinamide adenine dinucleotide + Palmitoyl-ACP (n-C16:0ACP)  (cytosol)
   Genes: WP_039016903.1 or WP_039019096.1

28. 3-oxoacyl-[acyl-carrier-protein] synthase (n-C18:0), EC 2.3.1.41
   H+ + Malonyl-[acyl-carrier protein] + Palmitoyl-ACP (n-C16:0ACP) → 3-Oxooctadecanoyl-[acyl-carrier protein] + Acyl carrier protein + CO2  (cytosol)
   Genes: WP_039016902.1 or WP_039017679.1 or WP_039018003.1 or WP_039019198.1 or WP_039019683.1 or WP_039020070.1

29. 3-oxoacyl-[acyl-carrier-protein] reductase (n-C18:0), EC 1.1.1.100
   3-Oxooctadecanoyl-[acyl-carrier protein] + H+ + Nicotinamide adenine dinucleotide phosphate - reduced ⇌ (R)-3-Hydroxyoctadecanoyl-[acyl-carrier protein] + Nicotinamide adenine dinucleotide phosphate  (cytosol)
   Genes: WP_039016975.1 or WP_039019201.1 or WP_039019391.1 or WP_039019439.1 or WP_039019880.1 or WP_082005719.1

30. 3-hydroxyacyl-[acyl-carrier-protein] dehydratase (n-C18:0), EC 4.2.1.61
   (R)-3-Hydroxyoctadecanoyl-[acyl-carrier protein] → H2O + Trans-octadec-2-enoyl-[acyl-carrier protein]  (cytosol)
   Genes: WP_039016901.1 or WP_039017656.1

31. Enoyl-[acyl-carrier-protein] reductase (NADH) (n-C18:0), EC 1.3.1.9
   H+ + Nicotinamide adenine dinucleotide - reduced + Trans-octadec-2-enoyl-[acyl-carrier protein] → Nicotinamide adenine dinucleotide + Octadecanoyl-ACP (n-C18:0ACP)  (cytosol)
   Genes: WP_039016903.1 or WP_039019096.1

32. Enoyl-[acyl-carrier-protein] reductase (NADPH) (n-C18:0), EC 1.3.1.10
   H+ + Nicotinamide adenine dinucleotide phosphate - reduced + Trans-octadec-2-enoyl-[acyl-carrier protein] → Nicotinamide adenine dinucleotide phosphate + Octadecanoyl-ACP (n-C18:0ACP)  (cytosol)
   Genes: WP_039016903.1 or WP_039019096.1

33. Acyl-[acyl-carrier-protein] synthetase (n-C14:0), EC 6.2.1.20
   Acyl carrier protein + ATP + Tetradecanoate (n-C14:0) → AMP + Myristoyl-ACP (n-C14:0ACP) + Diphosphate  (cytosol)

34. Acyl-[acyl-carrier-protein] synthetase  (n-C16:0), EC 6.2.1.20
   Acyl carrier protein + ATP + Hexadecanoate (n-C16:0) → AMP + Palmitoyl-ACP (n-C16:0ACP) + Diphosphate  (cytosol)

35. Acyl-[acyl-carrier-protein] synthetase  (n-C16:1)
   Acyl carrier protein + ATP + Hexadecenoate (n-C16:1) → AMP + Cis-hexadec-9-enoyl-[acyl-carrier protein] (n-C16:1) + Diphosphate  (cytosol)

36. 3-oxoacyl-[acyl-carrier-protein] synthase (n-C18:1), EC 2.3.1.179
   H+ + Cis-hexadec-9-enoyl-[acyl-carrier protein] (n-C16:1) + Malonyl-[acyl-carrier protein] → 3-oxo-cis-vacc-11-enoyl-[acyl-carrier protein] + Acyl carrier protein + CO2  (cytosol)
   Genes: WP_039016902.1 or WP_039017679.1 or WP_039018003.1 or WP_039019198.1 or WP_039019683.1 or WP_039020070.1

37. 3-oxoacyl-[acyl-carrier-protein] reductase (n-C18:1), EC 1.1.1.100
   3-oxo-cis-vacc-11-enoyl-[acyl-carrier protein] + H+ + Nicotinamide adenine dinucleotide phosphate - reduced → (R)-3-hydroxy-cis-vacc-11-enoyl-[acyl-carrier protein] + Nicotinamide adenine dinucleotide phosphate  (cytosol)
   Genes: WP_039016975.1 or WP_039019201.1 or WP_039019391.1 or WP_039019439.1 or WP_039019880.1 or WP_082005719.1

38. 3-hydroxyacyl-[acyl-carrier-protein] dehydratase (n-C18:1), EC 4.2.1.61
   (R)-3-hydroxy-cis-vacc-11-enoyl-[acyl-carrier protein] → H2O + Trans-3-cis-11-vacceoyl-[acyl-carrier protein]  (cytosol)
   Genes: WP_039016901.1 or WP_039017656.1

39. Enoyl-[acyl-carrier-protein] reductase (NADH) (n-C18:1), EC 1.3.1.9
   H+ + Nicotinamide adenine dinucleotide - reduced + Trans-3-cis-11-vacceoyl-[acyl-carrier protein] → Nicotinamide adenine dinucleotide + Cis-octadec-11-enoyl-[acyl-carrier protein] (n-C18:1)  (cytosol)
   Genes: WP_039016903.1 or WP_039019096.1

40. Enoyl-[acyl-carrier-protein] reductase (NADPH) (n-C18:1), EC 1.3.1.10
   H+ + Nicotinamide adenine dinucleotide phosphate - reduced + Trans-3-cis-11-vacceoyl-[acyl-carrier protein] → Nicotinamide adenine dinucleotide phosphate + Cis-octadec-11-enoyl-[acyl-carrier protein] (n-C18:1)  (cytosol)
   Genes: WP_039016903.1 or WP_039019096.1

41. Acyl-[acyl-carrier-protein] synthetase  (n-C18:1)
   Acyl carrier protein + ATP + Octadecenoate (n-C18:1) → AMP + Cis-octadec-11-enoyl-[acyl-carrier protein] (n-C18:1) + Diphosphate  (cytosol)

42. Acyl-[acyl-carrier-protein] synthetase  (n-C18:0), EC 6.2.1.20
   Acyl carrier protein + ATP + Octadecanoate (n-C18:0) → AMP + Octadecanoyl-ACP (n-C18:0ACP) + Diphosphate  (cytosol)

43. Acyl-[acyl-carrier-protein] synthetase  (n-C8:0), EC 6.2.1.
   Acyl carrier protein + ATP + Octanoate (n-C8:0) → AMP + Octanoyl-ACP (n-C8:0ACP) + Diphosphate  (cytosol)

44. Enoyl-[acyl-carrier-protein] reductase (NADPH) (n-C16:0), EC 1.3.1.10
   H+ + Nicotinamide adenine dinucleotide phosphate - reduced + Trans-Hexadec-2-enoyl-[acyl-carrier protein] → Nicotinamide adenine dinucleotide phosphate + Palmitoyl-ACP (n-C16:0ACP)  (cytosol)
   Genes: WP_039016903.1 or WP_039019096.1

45. Enoyl-[acyl-carrier-protein] reductase (NADPH) (n-C14:0), EC 2.3.1.86
   H+ + Nicotinamide adenine dinucleotide phosphate - reduced + Trans-Tetradec-2-enoyl-[acyl-carrier protein] → Myristoyl-ACP (n-C14:0ACP) + Nicotinamide adenine dinucleotide phosphate  (cytosol)
   Genes: WP_039016903.1 or WP_039019096.1

46. Enoyl-[acyl-carrier-protein] reductase (NADPH) (n-C12:0), EC 2.3.1.86
   H+ + Nicotinamide adenine dinucleotide phosphate - reduced + Trans-Dodec-2-enoyl-[acyl-carrier protein] → Dodecanoyl-ACP (n-C12:0ACP) + Nicotinamide adenine dinucleotide phosphate  (cytosol)
   Genes: WP_039016903.1 or WP_039019096.1

47. Enoyl-[acyl-carrier-protein] reductase (NADPH) (n-C10:0), EC 2.3.1.86
   H+ + Nicotinamide adenine dinucleotide phosphate - reduced + Trans-Dec-2-enoyl-[acyl-carrier protein] → Decanoyl-ACP (n-C10:0ACP) + Nicotinamide adenine dinucleotide phosphate  (cytosol)
   Genes: WP_039016903.1 or WP_039019096.1

48. Trans-2-decenoyl-ACP isomerase
   Trans-Dec-2-enoyl-[acyl-carrier protein] ⇌ Cis-dec-3-enoyl-[acyl-carrier protein] (n-C10:1)  (cytosol)
   Genes: WP_039016901.1 or WP_039017656.1

49. 3-oxoacyl-[acyl-carrier-protein] synthase (n-C12:1), EC 2.3.1.41
   Cis-dec-3-enoyl-[acyl-carrier protein] (n-C10:1) + H+ + Malonyl-[acyl-carrier protein] → 3-oxo-cis-dodec-5-enoyl-[acyl-carrier protein] + Acyl carrier protein + CO2  (cytosol)
   Genes: WP_039016902.1 or WP_039017679.1 or WP_039018003.1 or WP_039019198.1 or WP_039019683.1 or WP_039020070.1

50. 3-oxoacyl-[acyl-carrier-protein] reductase (n-C12:1), EC 1.1.1.100
   3-oxo-cis-dodec-5-enoyl-[acyl-carrier protein] + H+ + Nicotinamide adenine dinucleotide phosphate - reduced → (R)-3-hydroxy-cis-dodec-5-enoyl-[acyl-carrier protein] + Nicotinamide adenine dinucleotide phosphate  (cytosol)
   Genes: WP_039016975.1 or WP_039019201.1 or WP_039019391.1 or WP_039019439.1 or WP_039019880.1 or WP_082005719.1

51. 3-hydroxyacyl-[acyl-carrier-protein] dehydratase (n-C12:1), EC 4.2.1.61
   (R)-3-hydroxy-cis-dodec-5-enoyl-[acyl-carrier protein] → H2O + Trans-3-cis-5-dodecenoyl-[acyl-carrier protein]  (cytosol)
   Genes: WP_039016901.1 or WP_039017656.1

52. Enoyl-[acyl-carrier-protein] reductase (NADH) (n-C12:1), EC 1.3.1.9
   H+ + Nicotinamide adenine dinucleotide - reduced + Trans-3-cis-5-dodecenoyl-[acyl-carrier protein] → Cis-dodec-5-enoyl-[acyl-carrier protein] (n-C12:1) + Nicotinamide adenine dinucleotide  (cytosol)
   Genes: WP_039016903.1 or WP_039019096.1

53. 3-oxoacyl-[acyl-carrier-protein] synthase (n-C14:1), EC 2.3.1.41
   Cis-dodec-5-enoyl-[acyl-carrier protein] (n-C12:1) + H+ + Malonyl-[acyl-carrier protein] → 3-oxo-cis-myristol-7-eoyl-[acyl-carrier protein] + Acyl carrier protein + CO2  (cytosol)
   Genes: WP_039016902.1 or WP_039017679.1 or WP_039018003.1 or WP_039019198.1 or WP_039019683.1 or WP_039020070.1

54. 3-oxoacyl-[acyl-carrier-protein] reductase (n-C14:1), EC 1.1.1.100
   3-oxo-cis-myristol-7-eoyl-[acyl-carrier protein] + H+ + Nicotinamide adenine dinucleotide phosphate - reduced → (R)-3-hydroxy-cis-myristol-7-eoyl-[acyl-carrier protein] + Nicotinamide adenine dinucleotide phosphate  (cytosol)
   Genes: WP_039016975.1 or WP_039019201.1 or WP_039019391.1 or WP_039019439.1 or WP_039019880.1 or WP_082005719.1

55. 3-hydroxyacyl-[acyl-carrier-protein] dehydratase (n-C14:1), EC 4.2.1.61
   (R)-3-hydroxy-cis-myristol-7-eoyl-[acyl-carrier protein] → H2O + Trans-3-cis-7-myristoleoyl-[acyl-carrier protein]  (cytosol)
   Genes: WP_039016901.1 or WP_039017656.1

56. Enoyl-[acyl-carrier-protein] reductase (NADH) (n-C14:1), EC 1.3.1.9
   H+ + Nicotinamide adenine dinucleotide - reduced + Trans-3-cis-7-myristoleoyl-[acyl-carrier protein] → Nicotinamide adenine dinucleotide + Cis-tetradec-7-enoyl-[acyl-carrier protein] (n-C14:1)  (cytosol)
   Genes: WP_039016903.1 or WP_039019096.1

57. 3-oxoacyl-[acyl-carrier-protein] synthase (n-C16:1), EC 2.3.1.41
   H+ + Malonyl-[acyl-carrier protein] + Cis-tetradec-7-enoyl-[acyl-carrier protein] (n-C14:1) → 3-oxo-cis-palm-9-eoyl-[acyl-carrier protein] + Acyl carrier protein + CO2  (cytosol)
   Genes: WP_039016902.1 or WP_039017679.1 or WP_039018003.1 or WP_039019198.1 or WP_039019683.1 or WP_039020070.1

58. 3-oxoacyl-[acyl-carrier-protein] reductase (n-C16:1), EC 1.1.1.100
   3-oxo-cis-palm-9-eoyl-[acyl-carrier protein] + H+ + Nicotinamide adenine dinucleotide phosphate - reduced → (R)-3-hydroxy-cis-palm-9-eoyl-[acyl-carrier protein] + Nicotinamide adenine dinucleotide phosphate  (cytosol)
   Genes: WP_039016975.1 or WP_039019201.1 or WP_039019391.1 or WP_039019439.1 or WP_039019880.1 or WP_082005719.1

59. 3-hydroxyacyl-[acyl-carrier-protein] dehydratase (n-C16:1), EC 4.2.1.61
   (R)-3-hydroxy-cis-palm-9-eoyl-[acyl-carrier protein] → H2O + Trans-3-cis-9-palmitoleoyl-[acyl-carrier protein]  (cytosol)
   Genes: WP_039016901.1 or WP_039017656.1

60. Enoyl-[acyl-carrier-protein] reductase (NADH) (n-C16:1), EC 1.3.1.9
   H+ + Nicotinamide adenine dinucleotide - reduced + Trans-3-cis-9-palmitoleoyl-[acyl-carrier protein] → Cis-hexadec-9-enoyl-[acyl-carrier protein] (n-C16:1) + Nicotinamide adenine dinucleotide  (cytosol)
   Genes: WP_039016903.1 or WP_039019096.1

61. Enoyl-[acyl-carrier-protein] reductase (NADPH) (n-C16:1), EC 1.3.1.10
   H+ + Nicotinamide adenine dinucleotide phosphate - reduced + Trans-3-cis-9-palmitoleoyl-[acyl-carrier protein] → Cis-hexadec-9-enoyl-[acyl-carrier protein] (n-C16:1) + Nicotinamide adenine dinucleotide phosphate  (cytosol)
   Genes: WP_039016903.1 or WP_039019096.1

62. Enoyl-[acyl-carrier-protein] reductase (NADPH) (n-C14:1), EC 1.3.1.10
   H+ + Nicotinamide adenine dinucleotide phosphate - reduced + Trans-3-cis-7-myristoleoyl-[acyl-carrier protein] → Nicotinamide adenine dinucleotide phosphate + Cis-tetradec-7-enoyl-[acyl-carrier protein] (n-C14:1)  (cytosol)
   Genes: WP_039016903.1 or WP_039019096.1

63. Enoyl-[acyl-carrier-protein] reductase (NADPH) (n-C12:1), EC 1.3.1.10
   H+ + Nicotinamide adenine dinucleotide phosphate - reduced + Trans-3-cis-5-dodecenoyl-[acyl-carrier protein] → Cis-dodec-5-enoyl-[acyl-carrier protein] (n-C12:1) + Nicotinamide adenine dinucleotide phosphate  (cytosol)
   Genes: WP_039016903.1 or WP_039019096.1

64. Enoyl-[acyl-carrier-protein] reductase (NADPH) (n-C8:0), EC 2.3.1.86
   H+ + Nicotinamide adenine dinucleotide phosphate - reduced + Trans-Oct-2-enoyl-[acyl-carrier protein] → Nicotinamide adenine dinucleotide phosphate + Octanoyl-ACP (n-C8:0ACP)  (cytosol)
   Genes: WP_039016903.1 or WP_039019096.1

65. Enoyl-[acyl-carrier-protein] reductase (NADPH) (n-C6:0), EC 2.3.1.86
   H+ + Nicotinamide adenine dinucleotide phosphate - reduced + Trans-Hex-2-enoyl-[acyl-carrier protein] → Hexanoyl-ACP (n-C6:0ACP) + Nicotinamide adenine dinucleotide phosphate  (cytosol)
   Genes: WP_039016903.1 or WP_039019096.1

66. Enoyl-[acyl-carrier-protein] reductase (NADPH) (n-C4:0), EC 2.3.1.86
   But-2-enoyl-[acyl-carrier protein] + H+ + Nicotinamide adenine dinucleotide phosphate - reduced → Butyryl-ACP (n-C4:0ACP) + Nicotinamide adenine dinucleotide phosphate  (cytosol)
   Genes: WP_039016903.1 or WP_039019096.1

67. D-alanine-D-alanine ligase (reversible), EC 6.3.2.4
   2 D-Alanine + ATP ⇌ ADP + D-Alanyl-D-alanine + H+ + Phosphate  (cytosol)
   Genes: WP_082005812.1

68. UDP-N-acetylmuramoyl-L-alanyl-D-glutamyl-meso-2,6-diaminopimeloyl-D-alanyl-D-alanine synthetase, EC 6.3.2.10
   D-Alanyl-D-alanine + ATP + UDP-N-acetylmuramoyl-L-alanyl-D-gamma-glutamyl-meso-2,6-diaminopimelate → ADP + H+ + Phosphate + UDP-N-acetylmuramoyl-L-alanyl-D-glutamyl-meso-2,6-diaminopimeloyl-D-alanyl-D-alanine  (cytosol)
   Genes: WP_039019996.1

69. Phospho-N-acetylmuramoyl-pentapeptide-transferase (meso-2,6-diaminopimelate), EC 2.7.8.13
   Undecaprenyl phosphate + UDP-N-acetylmuramoyl-L-alanyl-D-glutamyl-meso-2,6-diaminopimeloyl-D-alanyl-D-alanine → Undecaprenyl-diphospho-N-acetylmuramoyl-L-alanyl-D-glutamyl-meso-2,6-diaminopimeloyl-D-alanyl-D-alanine + UMP  (cytosol)
   Genes: WP_039019997.1

70. UDP-N-acetylglucosamine-N-acetylmuramyl-(pentapeptide)pyrophosphoryl-undecaprenol N-acetylglucosamine transferase, EC 2.4.1.227
   UDP-N-acetyl-D-glucosamine + Undecaprenyl-diphospho-N-acetylmuramoyl-L-alanyl-D-glutamyl-meso-2,6-diaminopimeloyl-D-alanyl-D-alanine → H+ + Undecaprenyl-diphospho-N-acetylmuramoyl-(N-acetylglucosamine)-L-ala-D-glu-meso-2,6-diaminopimeloyl-D-ala-D-ala + UDP  (cytosol)
   Genes: WP_039020001.1

71. Fatty-acid-CoA ligase (decanoate transport via vectoral Co-A coupling)
   ATP [cytosol] + Coenzyme A [cytosol] + Decanoate (n-C10:0) [periplasm] + H+ [periplasm] → AMP [cytosol] + Decanoyl-CoA (n-C10:0CoA) [cytosol] + H+ [cytosol] + Diphosphate [cytosol]
   Genes: WP_039018232.1 or WP_039019978.1

72. Fatty-acid-CoA ligase (dodecanoate transport via vectoral Co-A coupling)
   ATP [cytosol] + Coenzyme A [cytosol] + Dodecanoate (n-C12:0) [periplasm] + H+ [periplasm] → AMP [cytosol] + Dodecanoyl-CoA (n-C12:0CoA) [cytosol] + H+ [cytosol] + Diphosphate [cytosol]
   Genes: WP_039018232.1 or WP_039019978.1

73. Fatty-acid-CoA ligase (tetradecanoate transport via vectoral Co-A coupling)
   ATP [cytosol] + Coenzyme A [cytosol] + H+ [periplasm] + Tetradecanoate (n-C14:0) [periplasm] → AMP [cytosol] + H+ [cytosol] + Diphosphate [cytosol] + Tetradecanoyl-CoA (n-C14:0CoA) [cytosol]
   Genes: WP_039018232.1 or WP_039019978.1

74. Fatty-acid-CoA thioesterase (tetradecanoate), EC 3.1.2.2
   H2O + Tetradecanoyl-CoA (n-C14:0CoA) → Coenzyme A + H+ + Tetradecanoate (n-C14:0)  (cytosol)

75. Fatty-acid-CoA ligase (tetradecenoate transport via vectoral Co-A coupling)
   ATP [cytosol] + Coenzyme A [cytosol] + H+ [periplasm] + Tetradecenoate (n-C14:1) [periplasm] → AMP [cytosol] + H+ [cytosol] + Diphosphate [cytosol] + Tetradecenoyl-CoA (n-C14:1CoA) [cytosol]
   Genes: WP_039018232.1 or WP_039019978.1

76. Fatty-acid-CoA ligase (hexadecanoate transport via vectoral Co-A coupling)
   ATP [cytosol] + Coenzyme A [cytosol] + H+ [periplasm] + Hexadecanoate (n-C16:0) [periplasm] → AMP [cytosol] + H+ [cytosol] + Palmitoyl-CoA (n-C16:0CoA) [cytosol] + Diphosphate [cytosol]
   Genes: WP_039018232.1 or WP_039019978.1

77. Fatty-acid-CoA thioesterase (hexadecanoate), EC 3.1.2.22
   H2O + Palmitoyl-CoA (n-C16:0CoA) → Coenzyme A + H+ + Hexadecanoate (n-C16:0)  (cytosol)

78. Fatty-acid-CoA ligase (hexadecenoate transport via vectoral Co-A coupling)
   ATP [cytosol] + Coenzyme A [cytosol] + H+ [periplasm] + Hexadecenoate (n-C16:1) [periplasm] → AMP [cytosol] + H+ [cytosol] + Hexadecenoyl-CoA (n-C16:1CoA) [cytosol] + Diphosphate [cytosol]
   Genes: WP_039018232.1 or WP_039019978.1

79. Fatty-acid-CoA thioesterase (hexadecenoate)
   H2O + Hexadecenoyl-CoA (n-C16:1CoA) → Coenzyme A + H+ + Hexadecenoate (n-C16:1)  (cytosol)

80. Fatty-acid-CoA ligase (octadecanoate transport via vectoral Co-A coupling)
   ATP [cytosol] + Coenzyme A [cytosol] + H+ [periplasm] + Octadecanoate (n-C18:0) [periplasm] → AMP [cytosol] + H+ [cytosol] + Diphosphate [cytosol] + Stearoyl-CoA (n-C18:0CoA) [cytosol]
   Genes: WP_039018232.1 or WP_039019978.1

81. Fatty-acid-CoA ligase (octadecenoate transport via vectoral Co-A coupling)
   ATP [cytosol] + Coenzyme A [cytosol] + H+ [periplasm] + Octadecenoate (n-C18:1) [periplasm] → AMP [cytosol] + H+ [cytosol] + Octadecenoyl-CoA (n-C18:1CoA) [cytosol] + Diphosphate [cytosol]
   Genes: WP_039018232.1 or WP_039019978.1

82. Fatty-acid-CoA thioesterase (octadecenoate)
   H2O + Octadecenoyl-CoA (n-C18:1CoA) → Coenzyme A + H+ + Octadecenoate (n-C18:1)  (cytosol)

83. Fatty-acid-CoA ligase (hexanoate transport via vectoral Co-A coupling)
   ATP [cytosol] + Coenzyme A [cytosol] + H+ [periplasm] + Hexanoate (n-C6:0) [periplasm] → AMP [cytosol] + H+ [cytosol] + Hexanoyl-CoA (n-C6:0CoA) [cytosol] + Diphosphate [cytosol]
   Genes: WP_039018232.1 or WP_039019978.1

84. Fatty-acid-CoA ligase (octanoate transport via vectoral Co-A coupling)
   ATP [cytosol] + Coenzyme A [cytosol] + H+ [periplasm] + Octanoate (n-C8:0) [periplasm] → AMP [cytosol] + H+ [cytosol] + Octanoyl-CoA (n-C8:0CoA) [cytosol] + Diphosphate [cytosol]
   Genes: WP_039018232.1 or WP_039019978.1

85. Fatty-acid-CoA thioesterase (octanoate)
   H2O + Octanoyl-CoA (n-C8:0CoA) → Coenzyme A + H+ + Octanoate (n-C8:0)  (cytosol)

86. Glucosamine-1-phosphate N-acetyltransferase, EC 2.3.1.157
   Acetyl-CoA + D-Glucosamine 1-phosphate → N-Acetyl-D-glucosamine 1-phosphate + Coenzyme A + H+  (cytosol)
   Genes: WP_039020179.1

87. UDP-N-acetylglucosamine diphosphorylase, EC 2.7.7.23
   N-Acetyl-D-glucosamine 1-phosphate + H+ + UTP → Diphosphate + UDP-N-acetyl-D-glucosamine  (cytosol)
   Genes: WP_039020179.1

88. UDP-N-acetylglucosamine 1-carboxyvinyltransferase, EC 2.5.1.7
   Phosphoenolpyruvate + UDP-N-acetyl-D-glucosamine → Phosphate + UDP-N-acetyl-3-O-(1-carboxyvinyl)-D-glucosamine  (cytosol)
   Genes: WP_039017367.1

89. UDP-N-acetylenolpyruvoylglucosamine reductase, EC 1.3.1.98
   H+ + Nicotinamide adenine dinucleotide phosphate - reduced + UDP-N-acetyl-3-O-(1-carboxyvinyl)-D-glucosamine → Nicotinamide adenine dinucleotide phosphate + UDP-N-acetylmuramate  (cytosol)
   Genes: WP_039020007.1

90. UDP-N-acetylmuramoyl-L-alanine synthetase, EC 6.3.2.8
   L-Alanine + ATP + UDP-N-acetylmuramate → ADP + H+ + Phosphate + UDP-N-acetylmuramoyl-L-alanine  (cytosol)
   Genes: WP_039020002.1

91. UDP-N-acetylmuramoyl-L-alanyl-D-glutamate synthetase, EC 6.3.2.9
   ATP + D-Glutamate + UDP-N-acetylmuramoyl-L-alanine → ADP + H+ + Phosphate + UDP-N-acetylmuramoyl-L-alanyl-D-glutamate  (cytosol)
   Genes: WP_039019998.1

92. UDP-N-acetylmuramoyl-L-alanyl-D-glutamyl-meso-2,6-diaminopimelate synthetase, EC 6.3.2.13
   Meso-2,6-Diaminoheptanedioate + ATP + UDP-N-acetylmuramoyl-L-alanyl-D-glutamate → ADP + H+ + Phosphate + UDP-N-acetylmuramoyl-L-alanyl-D-gamma-glutamyl-meso-2,6-diaminopimelate  (cytosol)
   Genes: WP_052245506.1

93. UTP-glucose-1-phosphate uridylyltransferase (irreversible), EC 2.7.7.9
   D-Glucose 1-phosphate + H+ + UTP → Diphosphate + UDPglucose  (cytosol)
   Genes: WP_039018495.1

94. UDPglucose 6-dehydrogenase, EC 1.1.1.22
   H2O + 2 Nicotinamide adenine dinucleotide + UDPglucose → 3 H+ + 2 Nicotinamide adenine dinucleotide - reduced + UDP-D-glucuronate  (cytosol)
   Genes: WP_052245379.1

95. Glutamine-fructose-6-phosphate transaminase, EC 2.6.1.16
   D-Fructose 6-phosphate + L-Glutamine → D-Glucosamine 6-phosphate + L-Glutamate  (cytosol)
   Genes: WP_039018951.1 or WP_039020178.1

96. Phosphoglucosamine mutase, EC 5.4.2.10
   D-Glucosamine 1-phosphate ⇌ D-Glucosamine 6-phosphate  (cytosol)
   Genes: WP_039018992.1

97. Glutamate racemase, EC 5.1.1.3
   D-Glutamate ⇌ L-Glutamate  (cytosol)
   Genes: WP_039019125.1

98. Myo-inositol 1-phosphatase, EC 3.1.3.25
   H2O + 1D-myo-Inositol 1-phosphate → Myo-Inositol + Phosphate  (cytosol)
   Genes: WP_039018609.1 or WP_039018617.1 or WP_039018686.1

99. Murein polymerizing transglycosylase
   2 Undecaprenyl-diphospho-N-acetylmuramoyl-(N-acetylglucosamine)-L-ala-D-glu-meso-2,6-diaminopimeloyl-D-ala-D-ala → 2 H+ + Two linked disacharide pentapeptide murein units (uncrosslinked, middle of chain) + 2 Undecaprenyl diphosphate  (extracellular space)
   Genes: WP_039018775.1

100. Murein crosslinking transpeptidase 1A:(A2pm->D-ala) (periplasm)
   Two linked disacharide pentapeptide murein units (uncrosslinked, middle of chain) → D-Alanine + Two disacharide linked murein units, pentapeptide crosslinked tetrapeptide (A2pm->D-ala) (middle of chain)  (extracellular space)
   Genes: WP_039018775.1

101. Murein crosslinking transpeptidase 1B:(A2pm->A2pm) (periplasm)
   Two linked disacharide pentapeptide murein units (uncrosslinked, middle of chain) → D-Alanyl-D-alanine + Two disacharide linked murein units, pentapeptide corsslinked tripeptide (A2pm->A2pm) (middle of chain)  (extracellular space)
   Genes: WP_039018775.1

102. Murein polymerizing transglycosylase 2 (three linked units)
   Two linked disacharide pentapeptide murein units (uncrosslinked, middle of chain) + Undecaprenyl-diphospho-N-acetylmuramoyl-(N-acetylglucosamine)-L-ala-D-glu-meso-2,6-diaminopimeloyl-D-ala-D-ala → H+ + Three linked disacharide pentapeptide murein units (uncrosslinked, middle of chain) + Undecaprenyl diphosphate  (extracellular space)
   Genes: WP_039018775.1

103. Murein crosslinking transpeptidase 1A:(A2pm->D-ala) (periplasm)
   Three linked disacharide pentapeptide murein units (uncrosslinked, middle of chain) → 2 D-Alanine + Three disacharide linked murein units (pentapeptide crosslinked tetrapeptide (A2pm->D-ala) tetrapeptide corsslinked tetrapeptide (A2pm->D-ala)) (middle of chain)  (extracellular space)
   Genes: WP_039018775.1

104. Undecaprenyl-diphosphatase (periplasm)
   H2O + Undecaprenyl diphosphate → H+ + Phosphate + Undecaprenyl phosphate  (extracellular space)
   Genes: WP_039018591.1

105. Undecaprenyl-diphosphatase
   H2O + Undecaprenyl diphosphate → H+ + Phosphate + Undecaprenyl phosphate  (cytosol)
   Genes: WP_039018591.1

106. GDP-mannose phyrophosphatase, EC 3.6.1.21
   GDP-D-mannose + H2O → GMP + 2 H+ + D-Mannose 1-phosphate  (cytosol)

107. Mannose-1-phosphate guanylyltransferase (GDP), EC 2.7.7.22
   GDP + H+ + D-Mannose 1-phosphate → GDP-D-mannose + Phosphate  (cytosol)
   Genes: WP_039019293.1

Genes: WP_039016901.1, WP_039017656.1, WP_039016975.1, WP_039019201.1, WP_039019391.1, WP_039019439.1, WP_039019880.1, WP_082005719.1, WP_039016902.1, WP_039017679.1, WP_039018003.1, WP_039019198.1, WP_039019683.1, WP_039020070.1, WP_082005812.1, WP_039016903.1, WP_039019096.1, WP_039018232.1, WP_039019978.1, WP_039020179.1, WP_039018495.1, WP_039018951.1, WP_039020178.1, WP_039019125.1, WP_039019293.1, WP_039018775.1, WP_039018609.1, WP_039018617.1, WP_039018686.1, WP_039019997.1, WP_039018992.1, WP_052245506.1, WP_039017367.1, WP_039020001.1, WP_039019998.1, WP_039020002.1, WP_039020007.1, WP_039018591.1, WP_052245379.1, WP_039019996.1